Organism: Streptomyces finlayi. Proteins placed by automatic annotation (unreviewed entries).

Other members. Genes: F0344_01795 (A0A7G7BDU8)

Pathway: UDP-alpha-D-xylose biosynthesis (nucleotide-sugar biosynthesis) in Streptomyces finlayi.
